Chlorocyclohexane and chlorobenzene degradation - Halocatena salina
KEGG pathway haad00361
Organism: Halocatena salina (Prokaryotes > Archaea > Methanobacteriota > Halocatena)
The steps and any description are KEGG's general ones. This genome's genes are matched to them by orthology.
Class: Metabolism > Xenobiotics biodegradation and metabolism

## Reactions
- Chloroacetic acid => Glycolate. Chloroacetic acid + H2O <=> Glycolate + Hydrochloric acid (R05287, EC 3.8.1.2). Catalysed by 2-haloacid dehalogenase: MW046_02480, MW046_13630.
- 4-Chlorocatechol => 5-Chloro-2-hydroxymuconic semialdehyde. 4-Chlorocatechol + Oxygen <=> 5-Chloro-2-hydroxymuconic semialdehyde (R05406, EC 1.13.11.2). Catalysed by catechol 2,3-dioxygenase: MW046_04055.
